Pathway: Xylene degradation - Buttiauxella ferragutiae
KEGG pathway bft00622
Organism: Buttiauxella ferragutiae (Prokaryotes > Bacteria > Enterobacteria > Buttiauxella)
Projected from a reference pathway through KEGG orthologs, so not all of it need apply to this organism.
Class: Metabolism > Xenobiotics biodegradation and metabolism

[Reactions]
- p-Tolualdehyde => Toluate. p-Tolualdehyde + NADP+ + H2O <=> Toluate + NADPH + H+ (R05289, EC 1.2.1.28). Catalysed by benzaldehyde dehydrogenase (NAD): MNO13_12965.
- 2-Methylbenzaldehyde => o-Toluate. 2-Methylbenzaldehyde + NADP+ + H2O <=> o-Toluate + NADPH + H+ (R05663, EC 1.2.1.28). Catalysed by benzaldehyde dehydrogenase (NAD): MNO13_12965.
- 3-Methylbenzaldehyde => m-Methylbenzoate. 3-Methylbenzaldehyde + NADP+ + H2O <=> m-Methylbenzoate + NADPH + H+ (R05664, EC 1.2.1.28). Catalysed by benzaldehyde dehydrogenase (NAD): MNO13_12965.
- 2-Hydroxy-5-methyl-cis,cis-muconate <=> 2-Oxo-5-methyl-cis-muconate (R05389, EC 5.3.2.6). Catalysed by 4-oxalocrotonate tautomerase: pptA (MNO13_14020).
